Organism: Martelella mediterranea. Proteins placed by automatic annotation (unreviewed entries).

Sub-pathway: GDP-L-fucose from GDP-alpha-D-mannose
Step 2 of 2: GDP-L-fucose synthase (EC 1.1.1.271). Genes: fcl (EDC90_104513, A0A4R3NFC2), fcl (EDC90_1002141, A0A4V2V4W5)
  GDP-beta-L-fucose + NADP(+) = GDP-4-dehydro-alpha-D-rhamnose + NADPH + H(+) [RHEA:18885]

Pathway: GDP-L-fucose biosynthesis via de novo pathway (nucleotide-sugar biosynthesis) in Martelella mediterranea.
